Amino acid metabolism > biosynthesis > glutamate family > glutamate-derived amino acids > proline > alternative pathway
Cyanidioschyzon merolae, MapMan bin assignment (Mercator4 X4, Ensembl Plants 39)

Identifier: 4.1.1.1.4.2
Parent bin: Amino acid metabolism > biosynthesis > glutamate family > glutamate-derived amino acids > proline
Child terms with annotated genes: Amino acid metabolism > biosynthesis > glutamate family > glutamate-derived amino acids > proline > alternative pathway > pyrroline-2-carboxylate reductase (1); Amino acid metabolism > biosynthesis > glutamate family > glutamate-derived amino acids > proline > alternative pathway > ornithine aminotransferase (1)

Amino acid metabolism > biosynthesis > glutamate family > glutamate-derived amino acids > proline > alternative pathway > pyrroline-2-carboxylate reductase (1):
CYME_CMQ014C

Amino acid metabolism > biosynthesis > glutamate family > glutamate-derived amino acids > proline > alternative pathway > ornithine aminotransferase (1):
CYME_CML323C
